TYSND1 cleaves peroxisomal proteins

Organism: Canis familiaris
Source: Reactome R-CFA-9033500; GO: protein processing (GO:0016485)

Inferred computationally, by protein orthology, from the curated human pathway; names of forms and residue numbers follow that pathway's proteins.

References, PMID: 23459139, 22002062, 18952862

Part of: Peroxisomal protein import

Steps:

Reaction 1: TYSND1 cleaves TYSND1
Reaction: H2O + TYSND1 => TYSND1(1-110) + TYSND1(111-566)
Takes place in: peroxisomal matrix
Enzyme or catalyst: TYSND1, serine-type endopeptidase activity (EC 3.4.21.-)
References, PMID: 22002062
Follows, from another pathway: Cargo of PEX5S,L translocates from the cytosol to the peroxisomal matrix (in Peroxisomal protein import)

Members (1): TYSND1